Naphthalene degradation - Chryseobacterium oranimense
KEGG pathway cora00626
Organism: Chryseobacterium oranimense (Prokaryotes > Bacteria > Bacteroidota > Chryseobacterium)
Projected from a reference pathway through KEGG orthologs, so not all of it need apply to this organism.
Class: Metabolism > Xenobiotics biodegradation and metabolism

Reactions
1-Hydroxymethylnaphthalene => 1-Naphthaldehyde. 1-Hydroxymethylnaphthalene + NAD+ <=> 1-Naphthaldehyde + NADH + H+ (R06917, EC 1.1.1.1). Catalysed by alcohol dehydrogenase, propanol-preferring: adhP (N0B40_01420).
(2-Naphthyl)methanol => 2-Naphthaldehyde. (2-Naphthyl)methanol + NAD+ <=> 2-Naphthaldehyde + NADH + H+ (R06927, EC 1.1.1.1). Catalysed by alcohol dehydrogenase, propanol-preferring: adhP.
